A KEGG organism pathway
Organism: Alexandromys fortis (reed vole) (Eukaryotes > Animals > Mammals > Rodents)
Projected from a reference pathway through KEGG orthologs, so not all of it need apply to this organism.

Interactions and regulation (reference wiring, genes placed by orthology)
Key: -> activation, -| inhibition, => induced expression, =| repressed expression, --- binding, -+- dissociation, ..> indirect effect, -/- lost interaction, ... state change.
Cortisol -> Nr3c2
Nr3c2 => Scnn1a/Scnn1b/Scnn1g; 126511965 [SGK1]; Kras; Atp1a3 group (Atp1a3, Atp1a2, Atp1a1, Atp1b4, Atp1b3, Atp1b1, Atp1b2, Fxyd2, 126502112 [ATP1A])
126511965 [SGK1] -> Kcnj1
126511965 [SGK1] -| Nedd4l (phosphorylation)
Nedd4l ubiquitinates Scnn1a/Scnn1b/Scnn1g
Kras -> Pik3r2 group (Pik3r2, Pik3r3, Pik3r1, Pik3ca, Pik3cb, Pik3cd) (indirect effect)
Pik3r2 group -> Phosphatidylinositol-3,4,5-trisphosphate
Phosphatidylinositol-3,4,5-trisphosphate -> Pdpk1
Pdpk1 -> 126511965 [SGK1] (phosphorylation)
Aldosterone -> Nr3c2
Sfn --- Nedd4l
Ins -> Insr
Insr -> Irs1
Irs1 -> Pik3r2 group
Igf1 -> Insr

Genes
Hsd11b2 (126502653): corticosteroid 11-beta-dehydrogenase isozyme 2 [K00071; EC 1.1.1.-]
Pik3ca (126499173): phosphatidylinositol 4,5-bisphosphate 3-kinase catalytic subunit alpha isoform [K00922; EC 2.7.1.153]
Pik3cb (126499912): phosphatidylinositol 4,5-bisphosphate 3-kinase catalytic subunit beta isoform isoform X1 [K00922; EC 2.7.1.153]
Pik3cd (126508229): phosphatidylinositol 4,5-bisphosphate 3-kinase catalytic subunit delta isoform isoform X1 [K00922; EC 2.7.1.153]
Fxyd2 (126510063): sodium/potassium-transporting ATPase subunit gamma (FXYD domain-containing ion transport regulator 2) [K01538]
Atp1a3 (126491478): sodium/potassium-transporting ATPase subunit alpha-3 isoform X1 [K01539; EC 7.2.2.13]
Atp1a2 (126502111): sodium/potassium-transporting ATPase subunit alpha-2 isoform X1 [K01539; EC 7.2.2.13]
126502112: sodium/potassium-transporting ATPase subunit alpha-4 [K01539; EC 7.2.2.13]
Atp1a1 (126510793): sodium/potassium-transporting ATPase subunit alpha-1 [K01539; EC 7.2.2.13]
Atp1b4 (126494672): sodium/potassium-transporting ATPase subunit beta [K01540]
Atp1b3 (126510664): sodium/potassium-transporting ATPase subunit beta [K01540]
Atp1b1 (126511249): sodium/potassium-transporting ATPase subunit beta [K01540]
Atp1b2 (126513932): sodium/potassium-transporting ATPase subunit beta [K01540]
Pik3r2 (126491758): phosphatidylinositol 3-kinase regulatory subunit beta [K02649]
Pik3r3 (126494148): phosphatidylinositol 3-kinase regulatory subunit gamma [K02649]
Pik3r1 (126512534): phosphatidylinositol 3-kinase regulatory subunit alpha isoform X1 [K02649]
Prkca (126514970): protein kinase C alpha type [K02677; EC 2.7.11.13]
Mapk1 (126489023): mitogen-activated protein kinase 1 [K04371; EC 2.7.11.24]
Mapk3 (126515955): mitogen-activated protein kinase 3 [K04371; EC 2.7.11.24]
Ins (126498130): insulin [K04526]
Insr (126491593): insulin receptor isoform X1 [K04527; EC 2.7.10.1]
Scnn1a (126514852): amiloride-sensitive sodium channel subunit alpha [K04824]
Scnn1b (126502383): amiloride-sensitive sodium channel subunit beta [K04825]
Scnn1g (126502381): amiloride-sensitive sodium channel subunit gamma [K04827]
Kcnj1 (126487325): potassium inwardly-rectifying channel subfamily J member 1 [K04995]
Igf1 (126503857): insulin-like growth factor I isoform X1 [K05459]
Pdpk1 (126514348): 3-phosphoinositide-dependent protein kinase 1 isoform X1 [K06276; EC 2.7.11.1]
Sfn (126506516): stratifin [K06644]
Kras (126515221): GTPase KRas isoform X1 [K07827]
Nr3c2 (126489136): mineralocorticoid receptor [K08555]
126511965: serine/threonine-protein kinase Sgk1 isoform X1 [K13302; EC 2.7.11.1]
Nedd4l (126511101): E3 ubiquitin-protein ligase NEDD4-like isoform X1 [K13305; EC 2.3.2.26]
Nherf2 (126497089): sodium/hydrogen exchange regulatory cofactor NHE-RF2 [K13358]
Irs1 (126512943): insulin receptor substrate 1 [K16172]
Prkcb (126502354): protein kinase C beta type isoform X1 [K19662; EC 2.7.11.13]
Prkcg (126493096): protein kinase C gamma type [K19663; EC 2.7.11.13]

This pathway is Aldosterone-regulated sodium reabsorption - Alexandromys fortis (reed vole).
KEGG pathway mfot04960
Class: Organismal Systems > Excretory system
